Lipoprotein biosynthesis (diacylglyceryl transfer) in Amycolatopsis xylanica

Class: Protein modification. Proteins placed by automatic annotation (unreviewed entries).

Member: phosphatidylglycerol--prolipoprotein diacylglyceryl transferase (EC 2.5.1.145). Genes: lgt (SAMN05421504_109172, A0A1H3Q8B5)
  L-cysteinyl-[prolipoprotein] + a 1,2-diacyl-sn-glycero-3-phospho-(1'-sn-glycerol) = an S-1,2-diacyl-sn-glyceryl-L-cysteinyl-[prolipoprotein] + sn-glycerol 1-phosphate + H(+) [RHEA:56712]
